Organism: Microthlaspi erraticum. Proteins placed by automatic annotation (unreviewed entries).

Sub-pathway: N-acetyl-alpha-D-glucosamine 1-phosphate from alpha-D-glucosamine 6-phosphate (route I)
Step 1 of 2: glucosamine-phosphate N-acetyltransferase (EC 2.3.1.4). Genes: MERR_LOCUS5368 (A0A6D2HQN6)
  D-glucosamine 6-phosphate + acetyl-CoA = N-acetyl-D-glucosamine 6-phosphate + CoA + H(+) [RHEA:10292]
Step 2 of 2: phosphoacetylglucosamine mutase (EC 5.4.2.3). Genes: MERR_LOCUS48657 (A0A6D2LJD3)
  N-acetyl-alpha-D-glucosamine 1-phosphate = N-acetyl-D-glucosamine 6-phosphate [RHEA:23804]

Not placed at a step:
Other members. Genes: MERR_LOCUS8178 (A0A6D2HXH1)

Pathway: UDP-N-acetyl-alpha-D-glucosamine biosynthesis (nucleotide-sugar biosynthesis) in Microthlaspi erraticum.
